EMBL GEMs Clostridium populeti 743A: Murein Recycling
Organism: Clostridium populeti 743A
8 reactions and 4 genes.
The model file names no subsystems; reactions are grouped by the subsystem or pathway that their identifiers have in BiGG, VMH, KEGG or MetaCyc, so a group may be only a fragment of its pathway.

- Two linked disacharide tetrapeptide murein units (uncrosslinked, middle of chain) -> 2 N-Acetyl-D-glucosamine(anhydrous)N-Acetylmuramyl-tetrapeptide in the periplasm. Murein lytic transglycosylase (murein4p4p) (periplasm), encoded by WP_092559473.1 or WP_092560316.1.
- N-Acetyl-D-glucosamine(anhydrous)N-Acetylmuramyl-tetrapeptide + H2O -> L-alanine-D-glutamate-meso-2,6-diaminoheptanedioate-D-alanine + N-Acetyl-D-glucosamine(anhydrous)N-Acetylmuramic acid in the periplasm. N-Acetyl-D-glucosamine(anhydrous)N-Acetylmuramyl-tetrapeptide amidase (periplasm), no gene assigned.
- N-Acetyl-D-glucosamine(anhydrous)N-Acetylmuramyl-tetrapeptide + H2O -> D-Alanine + N-Acetyl-D-glucosamine(anhydrous)N-Acetylmuramyl-tripeptide in the periplasm. N-Acetyl-D-glucosamine(anhydrous)N-Acetylmuramyl-tetrapeptide L,D-carboxypeptidase (periplasmic), no gene assigned.
- N-Acetyl-D-glucosamine(anhydrous)N-Acetylmuramyl-tripeptide + H2O -> L-alanine-D-glutamate-meso-2,6-diaminoheptanedioate + N-Acetyl-D-glucosamine(anhydrous)N-Acetylmuramic acid in the periplasm. N-Acetyl-D-glucosamine(anhydrous)N-Acetylmuramyl-tripeptide amidase (periplasm), no gene assigned.
- ATP [cytosol] + H2O [cytosol] + L-alanine-D-glutamate-meso-2,6-diaminoheptanedioate [periplasm] -> L-alanine-D-glutamate-meso-2,6-diaminoheptanedioate [cytosol] + ADP [cytosol] + H+ [cytosol] + Phosphate [cytosol]. Tripeptide (LalaDgluMdap) transport via ABC system (periplasm), no gene assigned.
- L-alanine-D-glutamate-meso-2,6-diaminoheptanedioate + H2O -> Meso-2,6-Diaminoheptanedioate + L-alanine-D-glutamate in the cytosol. L-alanyl-gamma-D-glutamyl-meso-diaminopimelate hydrolase, encoded by WP_092562180.1.
- L-alanine-D-glutamate <-> L-alanine-L-glutamate in the cytosol. L-alanyl-gamma-glutamate epimerase (EC 5.1.1.20), no gene assigned.
- L-alanine-L-glutamate + H2O -> L-Alanine + L-Glutamate in the cytosol. L-alanyl-gamma-L-glutamate peptidase (EC 3.4.13.18), encoded by WP_092562050.1.